A KEGG organism pathway
Organism: Chryseobacterium sp. StRB126 (Prokaryotes > Bacteria > Bacteroidota > Chryseobacterium)
Projected from a reference pathway through KEGG orthologs, so not all of it need apply to this organism.

[Genes]
CHSO_2698: RNA polymerase primary sigma factor [K03086]
CHSO_4038: RNA polymerase sigma-54 factor [K03092]

Name of this pathway: Flagellar assembly - Chryseobacterium sp. StRB126
KEGG pathway chz02040
Class: Cellular Processes > Cell motility
